L-methionine biosynthesis via de novo pathway in Cohnella lupini

Class: Amino-acid biosynthesis. Proteins placed by automatic annotation (unreviewed entries).

Sub-pathway: L-homoserine from L-aspartate
Step 1 of 3: aspartate kinase (EC 2.7.2.4). Genes: DFP95_10595 (A0A3D9IJ26), DFP95_101583 (A0A3D9IWK4)
  L-aspartate + ATP = 4-phospho-L-aspartate + ADP [RHEA:23776]
Step 2 of 3: aspartate-semialdehyde dehydrogenase (EC 1.2.1.11). Genes: asd (DFP95_101582, A0A3D9IWP7)
  L-aspartate 4-semialdehyde + phosphate + NADP(+) = 4-phospho-L-aspartate + NADPH + H(+) [RHEA:24284]
Step 3 of 3: homoserine dehydrogenase (EC 1.1.1.3). Genes: DFP95_103372 (A0A3D9IRH8)
  L-homoserine + NADP(+) = L-aspartate 4-semialdehyde + NADPH + H(+) [RHEA:15761]

Sub-pathway: L-methionine from L-homocysteine (MetE route)
Step 1 of 1: 5-methyltetrahydropteroyltriglutamate--homocysteine S-methyltransferase (EC 2.1.1.14). Genes: metE (DFP95_13334, A0A3D9HUS8)
  5-methyltetrahydropteroyltri-L-glutamate + L-homocysteine = tetrahydropteroyltri-L-glutamate + L-methionine [RHEA:21196]

Sub-pathway: L-methionine from L-homocysteine (MetH route)
Step 1 of 1: methionine synthase (EC 2.1.1.13). Genes: DFP95_10691 (A0A3D9IET7)
  (6S)-5-methyl-5,6,7,8-tetrahydrofolate + L-homocysteine = (6S)-5,6,7,8-tetrahydrofolate + L-methionine [RHEA:11172]

Sub-pathway: O-acetyl-L-homoserine from L-homoserine
Step 1 of 1: homoserine O-acetyltransferase (EC 2.3.1.31). Genes: metAA (DFP95_103110, A0A3D9IQS1)
  L-homoserine + acetyl-CoA = O-acetyl-L-homoserine + CoA [RHEA:13701]
